thiazole biosynthesis I (E. coli)

Organism: Yersinia pestis CO92
Source: YPES214092Cyc 21.5 (computationally predicted pathway/genome database)

Reaction steps:
1. an [L-cysteine desulfurase] + L-cysteine => an S-sulfanyl-[L-cysteine desulfurase] + L-alanine (EC 2.8.1.7; RXN0-308)
   enzyme: cysteine desulfurase, encoded by iscS (YPO2896), YPO2401, YPO2403, sufC (YPO2402)
2. an S-sulfanyl-[L-cysteine desulfurase] + a [ThiI sulfur-carrier protein]-L-cysteine => an [L-cysteine desulfurase] + a [ThiI sulfur-carrier protein]-S-sulfanyl-L-cysteine (RXN-14382)
   enzyme: cysteine desulfurase, encoded by YPO2401, iscS (YPO2896), YPO2403, sufC (YPO2402)
3. a ThiS sulfur-carrier protein + ATP => a carboxy-adenylated-[ThiS sulfur-carrier protein] + diphosphate (EC 2.7.7.73; RXN-9789)
   no enzyme is linked to this step in the database
4. a [ThiI sulfur-carrier protein]-S-sulfanyl-L-cysteine + a carboxy-adenylated-[ThiS sulfur-carrier protein] => a thiocarboxy-[ThiS-Protein] + a [ThiI sulfur-carrier protein]-L-cysteine + AMP (EC 2.8.1; RXN-9788)
   no enzyme is linked to this step in the database
   follows step 2
5. S-adenosyl-L-methionine + L-tyrosine + a reduced electron acceptor => 2-iminoacetate + 4-methylphenol + 5'-deoxyadenosine + L-methionine + an oxidized electron acceptor + 2 H+ (EC 4.1.99.19; RXN-11319)
   no enzyme is linked to this step in the database
6. H+ + pyruvate + D-glyceraldehyde 3-phosphate => 1-deoxy-D-xylulose 5-phosphate + CO2 (EC 2.2.1.7; DXS-RXN)
   enzyme: 1-deoxy-D-xylulose-5-phosphate synthase, encoded by dxs (YPO3177)
7. 1-deoxy-D-xylulose 5-phosphate + 2-iminoacetate + a thiocarboxy-[ThiS-Protein] => 2-[(2R,5Z)-(2-carboxy-4-methylthiazol-5(2H)-ylidene]ethyl phosphate + 2 H2O + a ThiS sulfur-carrier protein (EC 2.8.1.10; THIAZOLSYN2-RXN)
   enzyme: thiazole synthase, encoded by thiG (YPO3742)
   follows step 4, 5

Genes (6): YPO_RS15450, sufD, sufB, sufC, dxs, YPO_RS19740

Identifier: PWY-6892
Synonyms: (R,Z)-2-(2-carboxy-4-methylthiazol-5(2H)-ylidene)ethyl phosphate biosynthesis
Pathway class: Thiazole Biosynthesis
Part of: superpathway of thiamin diphosphate biosynthesis I
Linked pathways: L-tyrosine -> tyrosine biosynthesis I; 5-amino-1-(5-phospho-β-D-ribosyl)imidazole -> 5-Aminoimidazole Ribonucleotide Biosynthesis; 2-[(2R,5Z)-(2-carboxy-4-methylthiazol-5(2H)-ylidene]ethyl phosphate -> thiamin diphosphate biosynthesis I (E. coli)
Evidence: computational
